Glutathione metabolism in Noviherbaspirillum massiliense JC206
Subsystem of AGORA2 Noviherbaspirillum massiliense JC206, a genome-scale metabolic model of Noviherbaspirillum massiliense JC206, version 2.01. It holds 6 reactions and 9 genes.
Reactions are grouped by the subsystem they have in other AGORA2 strains.

- L-3-Cyanoalanine + L-glutamate + proton <=> gamma-Glutamyl-beta-cyanoalanine + Water in the cytoplasm. (5-Glutamyl)-peptide:amino-acid 5-glutamyltransferase (EC 2.3.2.2), encoded by Noviherbaspirillum_massiliense_JC206.RAST.CDS.2729 or Noviherbaspirillum_massiliense_JC206.RAST.CDS.3603 or Noviherbaspirillum_massiliense_JC206.RAST.CDS.949.
- L-3-Cyanoalanine + L-glutamate + 2 proton => gamma-Glutamyl-3-aminopropiononitrile + Carbon dioxide + Water in the cytoplasm. (5-Glutamyl)-peptide:amino-acid 5-glutamyltransferase (EC 2.3.2.2), encoded by Noviherbaspirillum_massiliense_JC206.RAST.CDS.2729 or Noviherbaspirillum_massiliense_JC206.RAST.CDS.3603 or Noviherbaspirillum_massiliense_JC206.RAST.CDS.949.
- L-cysteinylglycine + Water => L-cysteine + Glycine in the cytoplasm. Alanyl Aminopeptidase (Cys-Gly) (EC 3.4.11.1, 3.4.11.2, 3.4.11.23, 3.4.13.-, 3.4.13.18), encoded by Noviherbaspirillum_massiliense_JC206.RAST.CDS.1728 or Noviherbaspirillum_massiliense_JC206.RAST.CDS.2187 or Noviherbaspirillum_massiliense_JC206.RAST.CDS.618.
- ATP + gamma-L-Glutamyl-L-cysteine + Glycine => ADP + Reduced glutathione + proton + hydrogenphosphate in the cytoplasm. Glutathione Synthetase (EC 6.3.2.3), encoded by Noviherbaspirillum_massiliense_JC206.RAST.CDS.2875.
- 2 Reduced glutathione + Hydrogen peroxide => Oxidized glutathione + 2 Water in the cytoplasm. Glutathione Peroxidase (EC 1.11.1.9), encoded by Noviherbaspirillum_massiliense_JC206.RAST.CDS.3032 or Noviherbaspirillum_massiliense_JC206.RAST.CDS.66.
- L-cysteinylglycine + L-glutamate => Reduced glutathione + Water in the cytoplasm. Gamma-glutamyltransferase (EC 2.3.2.2), encoded by Noviherbaspirillum_massiliense_JC206.RAST.CDS.3603 or Noviherbaspirillum_massiliense_JC206.RAST.CDS.949 or Noviherbaspirillum_massiliense_JC206.RAST.CDS.2729.

Genes: Noviherbaspirillum_massiliense_JC206.RAST.CDS.2729, Noviherbaspirillum_massiliense_JC206.RAST.CDS.3603, Noviherbaspirillum_massiliense_JC206.RAST.CDS.949, Noviherbaspirillum_massiliense_JC206.RAST.CDS.1728, Noviherbaspirillum_massiliense_JC206.RAST.CDS.2187, Noviherbaspirillum_massiliense_JC206.RAST.CDS.618, Noviherbaspirillum_massiliense_JC206.RAST.CDS.3032, Noviherbaspirillum_massiliense_JC206.RAST.CDS.66, Noviherbaspirillum_massiliense_JC206.RAST.CDS.2875